One subsystem of AGORA2 Bacteroides salyersiae CL02T12C01, a genome-scale metabolic model of Bacteroides salyersiae CL02T12C01, version 2.01: 4 reactions and 5 genes.

1. Retinol Dehydrogenase (All-Trans), EC 1.1.1.1, 1.1.1.105
   NAD+ + All-trans-Retinol <=> H+ + NADH + All-trans-Retinal  (cytosol)
   Genes: RB604_RS12865 or HMPREF1071_RS21050

2. Retinol Isomerase (11-Cis), EC 5.2.1.7
   All-trans-Retinol <=> 11-cis-retinol  (cytosol)
   Genes: tpiA

3. Long-Chain-Alcohol O-Fatty-Acyltransferase, EC 2.3.1.75, 2.3.1.76, 2.3.1.135
   Palmitoyl-CoA (n-C16:0CoA) + 11-cis-retinol <=> 11-Cis-Retinyl-Palmitate + CoA  (cytosol)
   Genes: HMPREF1071_RS05810 or pta

4. Acyl-CoA:retinol O-acyltransferase
   Acyl coenzyme A + All-trans-Retinol <=> Retinyl Ester + CoA + H+  (cytosol)
   Genes: HMPREF1071_RS05810 or pta

Subsystem: Vitamin A metabolism